IMP biosynthesis via de novo pathway in Thalassospira alkalitolerans

Class: Purine metabolism. Proteins placed by automatic annotation (unreviewed entries).

Sub-pathway: IMP from 5-formamido-1-(5-phospho-D-ribosyl)imidazole-4-carboxamide
Step 1 of 1: IMP cyclohydrolase (EC 3.5.4.10); phosphoribosylaminoimidazolecarboxamide formyltransferase (EC 2.1.2.3). Genes: purH (TALK_00390, A0A1Y2LFD9)
  IMP + H2O = 5-formamido-1-(5-phospho-D-ribosyl)imidazole-4-carboxamide [RHEA:18445]
  (6R)-10-formyltetrahydrofolate + 5-amino-1-(5-phospho-beta-D-ribosyl)imidazole-4-carboxamide = 5-formamido-1-(5-phospho-D-ribosyl)imidazole-4-carboxamide + (6S)-5,6,7,8-tetrahydrofolate [RHEA:22192]

Sub-pathway: N(1)-(5-phospho-D-ribosyl)glycinamide from 5-phospho-alpha-D-ribose 1-diphosphate
Step 1 of 2: amidophosphoribosyltransferase (EC 2.4.2.14). Genes: purF (TALK_18560, A0A1Y2L7B4)
  5-phospho-beta-D-ribosylamine + L-glutamate + diphosphate = 5-phospho-alpha-D-ribose 1-diphosphate + L-glutamine + H2O [RHEA:14905]
Step 2 of 2: phosphoribosylamine--glycine ligase (EC 6.3.4.13). Genes: purD (TALK_19340, A0A1Y2L6M8)
  5-phospho-beta-D-ribosylamine + glycine + ATP = N(1)-(5-phospho-beta-D-ribosyl)glycinamide + ADP + phosphate + H(+) [RHEA:17453]

Sub-pathway: N(2)-formyl-N(1)-(5-phospho-D-ribosyl)glycinamide from N(1)-(5-phospho-D-ribosyl)glycinamide (10-formyl THF route)
Step 1 of 1: phosphoribosylglycinamide formyltransferase 1 (EC 2.1.2.2). Genes: purN (TALK_10685, A0A1Y2LEB2)
  N(1)-(5-phospho-beta-D-ribosyl)glycinamide + (6R)-10-formyltetrahydrofolate = N(2)-formyl-N(1)-(5-phospho-beta-D-ribosyl)glycinamide + (6S)-5,6,7,8-tetrahydrofolate + H(+) [RHEA:15053]

Sub-pathway: 5-amino-1-(5-phospho-D-ribosyl)imidazole from N(2)-formyl-N(1)-(5-phospho-D-ribosyl)glycinamide
Step 1 of 2: phosphoribosylformylglycinamidine synthase (EC 6.3.5.3). Genes: purL (TALK_04975, A0A1Y2LF91), purS (TALK_04985, A0A1Y2LI15)
  N(2)-formyl-N(1)-(5-phospho-beta-D-ribosyl)glycinamide + L-glutamine + ATP + H2O = 2-formamido-N(1)-(5-O-phospho-beta-D-ribosyl)acetamidine + L-glutamate + ADP + phosphate + H(+) [RHEA:17129]
Step 1 of 2: phosphoribosylformylglycinamidine synthase (EC 6.3.5.3); glutaminase (EC 3.5.1.2). Genes: purQ (TALK_04980, A0A1Y2LH63)
  N(2)-formyl-N(1)-(5-phospho-beta-D-ribosyl)glycinamide + L-glutamine + ATP + H2O = 2-formamido-N(1)-(5-O-phospho-beta-D-ribosyl)acetamidine + L-glutamate + ADP + phosphate + H(+) [RHEA:17129]
  L-glutamine + H2O = L-glutamate + NH4(+) [RHEA:15889]
Step 2 of 2: phosphoribosylformylglycinamidine cyclo-ligase (EC 6.3.3.1). Genes: purM (TALK_10680, A0A1Y2LDE6)
  2-formamido-N(1)-(5-O-phospho-beta-D-ribosyl)acetamidine + ATP = 5-amino-1-(5-phospho-beta-D-ribosyl)imidazole + ADP + phosphate + H(+) [RHEA:23032]

Sub-pathway: 5-amino-1-(5-phospho-D-ribosyl)imidazole-4-carboxylate from 5-amino-1-(5-phospho-D-ribosyl)imidazole (N5-CAIR route)
Step 1 of 2: 5-(carboxyamino)imidazole ribonucleotide synthase (EC 6.3.4.18). Genes: purK (TALK_17480, A0A1Y2L8Q4)
  5-amino-1-(5-phospho-beta-D-ribosyl)imidazole + hydrogencarbonate + ATP = 5-carboxyamino-1-(5-phospho-D-ribosyl)imidazole + ADP + phosphate + 2 H(+) [RHEA:19317]
Step 2 of 2: 5-(carboxyamino)imidazole ribonucleotide mutase (EC 5.4.99.18). Genes: purE (TALK_17485, A0A1Y2L7P9)
  5-carboxyamino-1-(5-phospho-D-ribosyl)imidazole + H(+) = 5-amino-1-(5-phospho-D-ribosyl)imidazole-4-carboxylate [RHEA:13193]

Sub-pathway: 5-amino-1-(5-phospho-D-ribosyl)imidazole-4-carboxamide from 5-amino-1-(5-phospho-D-ribosyl)imidazole-4-carboxylate
Step 1 of 2: phosphoribosylaminoimidazolesuccinocarboxamide synthase (EC 6.3.2.6). Genes: purC (TALK_04990, A0A1Y2LG20)
  5-amino-1-(5-phospho-D-ribosyl)imidazole-4-carboxylate + L-aspartate + ATP = (2S)-2-[5-amino-1-(5-phospho-beta-D-ribosyl)imidazole-4-carboxamido]succinate + ADP + phosphate + 2 H(+) [RHEA:22628]
Step 2 of 2: adenylosuccinate lyase (EC 4.3.2.2). Genes: TALK_05025 (A0A1Y2LFE7)
  N(6)-(1,2-dicarboxyethyl)-AMP = fumarate + AMP [RHEA:16853]
  (2S)-2-[5-amino-1-(5-phospho-beta-D-ribosyl)imidazole-4-carboxamido]succinate = 5-amino-1-(5-phospho-beta-D-ribosyl)imidazole-4-carboxamide + fumarate [RHEA:23920]

Sub-pathway: formate from 10-formyl-5,6,7,8-tetrahydrofolate
Step 1 of 1: formyltetrahydrofolate deformylase (EC 3.5.1.10). Genes: purU (TALK_02950, A0A1Y2LH18)
  (6R)-10-formyltetrahydrofolate + H2O = (6S)-5,6,7,8-tetrahydrofolate + formate + H(+) [RHEA:19833]
